Protein homeostasis > proteolysis > cysteine-type peptidase activities > C15-class pyrrolidone-carboxylate peptidase
Durio zibethinus, MapMan bin assignment (PLAZA 5.0)

Identifier: 19.4.1.4
Parent bin: Protein homeostasis > proteolysis > cysteine-type peptidase activities

Genes assigned to this bin (4):
Duzib177G0914, Duzib268G0781, Duzib106G1726, Duzib268G1542
